DUMP biosynthesis in Kribbella turkmenica

Class: Pyrimidine metabolism. Proteins placed by automatic annotation (unreviewed entries).

Sub-pathway: dUMP from dCTP
Step 1 of 1: dCTP deaminase (dUMP-forming) (EC 3.5.4.30). Genes: dcd (E1218_34480, A0A4R4WBZ4)
  dCTP + 2 H2O = dUMP + NH4(+) + diphosphate [RHEA:19205]

Sub-pathway: dUMP from dCTP (dUTP route)
Step 2 of 2: dUTP diphosphatase (EC 3.6.1.23). Genes: dut (E1218_22545, A0A4R4WS80)
  dUTP + H2O = dUMP + diphosphate + H(+) [RHEA:10248]
